Organism: Theobroma cacao. PlantSEED functional roles with their genes and reactions; genes were assigned by protein similarity to curated Arabidopsis enzymes.

Acetyl-coenzyme A carboxyl transferase alpha chain (EC 6.4.1.2)
  genes: Thecc1EG005375t1, Thecc1EG021770t1
  ATP + Acetyl-CoA + H2CO3 <=> ADP + Phosphate + H+ + Malonyl-CoA
Acetyl-coenzyme A carboxyl transferase beta chain (EC 6.4.1.2)
  genes: Thecc1EG046390t1
  ATP + Acetyl-CoA + H2CO3 <=> ADP + Phosphate + H+ + Malonyl-CoA
Acetyl-coenzyme A carboxyl transferase domain of homomeric ACCase (EC 6.4.1.2)
  genes: Thecc1EG034957t1
  ATP + Acetyl-CoA + H2CO3 <=> ADP + Phosphate + H+ + Malonyl-CoA
Biotin carboxyl carrier domain of homomeric Acetyl-CoA carboxylase
  genes: Thecc1EG034957t1
  ATP + Acetyl-CoA + H2CO3 <=> ADP + Phosphate + H+ + Malonyl-CoA
Biotin carboxylase domain of homomeric ACCase (EC 6.3.4.14)
  genes: Thecc1EG034957t1
  ATP + Acetyl-CoA + H2CO3 <=> ADP + Phosphate + H+ + Malonyl-CoA
Enoyl-[acyl-carrier-protein] reductase [NADH] (EC 1.3.1.9)
  genes: Thecc1EG024898t2, Thecc1EG040401t1
  NAD + Octanoyl-ACP <=> NADH + H+ + (2E)-Octenoyl-[acp]
  NADH + (2E)-Octadecenoyl-[acp] <=> NAD + Stearoyl-[acyl-carrier protein]
  NAD + Hexanoyl-ACP <=> NADH + H+ + (2E)-Hexenoyl-[acp]
  NADH + H+ + Crotonyl-ACPs <=> NAD + Butyryl-ACP
  NAD + Cis-vaccenoyl-ACPs <=> NADH + H+ + a cis-vaccen-2-enoyl-[acp]
  NAD + Myristoyl-ACPs <=> NADH + 2 H+ + (2E)-Tetradecenoyl-[acp]
  NADH + H+ + (2E)-Hexadecenoyl-[acp] <=> NAD + Palmitoyl-ACP
  NAD + Dodecanoyl-ACP <=> NADH + 2 H+ + (2E)-Dodecenoyl-[acp]
  NAD + Decanoyl-ACP <=> NADH + H+ + Trans-D2-decenoyl-ACPs
3-hydroxyacyl-[acyl-carrier-protein] dehydratase, FabZ form (EC 4.2.1.59)
  genes: Thecc1EG046682t2
  R-3-hydroxy-cis-vaccenoyl-ACPs <=> H2O + a cis-vaccen-2-enoyl-[acp]
  (R)-3-Hydroxydecanoyl-[acyl-carrier protein] <=> H2O + Trans-D2-decenoyl-ACPs
  R-3-Hydroxypalmitoyl-ACPs <=> H2O + H+ + (2E)-Hexadecenoyl-[acp]
  D-3-Hydroxydodecanoyl-[acp] <=> H2O + (2E)-Dodecenoyl-[acp]
  3-Hydroxy-octanoyl-ACPs <=> H2O + (2E)-Octenoyl-[acp]
  D-3-Hydroxyhexanoyl-[acp] <=> H2O + (2E)-Hexenoyl-[acp]
  Beta-3-hydroxybutyryl-ACPs <=> H2O + Crotonyl-ACPs
  HMA <=> H2O + (2E)-Tetradecenoyl-[acp]
  R-3-hydroxystearoyl-ACPs <=> H2O + (2E)-Octadecenoyl-[acp]
3-oxoacyl-[acyl-carrier protein] reductase (EC 1.1.1.100)
  genes: Thecc1EG010763t1
  NADP + (R)-3-Hydroxydecanoyl-[acyl-carrier protein] <=> NADPH + H+ + 3-oxodecanoyl-acp
  NADP + R-3-hydroxy-cis-vaccenoyl-ACPs <=> NADPH + H+ + 3-oxo-cis-vaccenoyl-ACPs
  NADPH + H+ + Acetoacetyl-ACP <=> NADP + Beta-3-hydroxybutyryl-ACPs
  NADP + D-3-Hydroxydodecanoyl-[acp] <=> NADPH + 3-oxododecanoyl-acp
  NADP + R-3-hydroxystearoyl-ACPs <=> NADPH + H+ + 3-Oxostearoyl-[acp]
  NADP + D-3-Hydroxyhexanoyl-[acp] <=> NADPH + 3-Oxohexanoyl-[acp]
  NADP + 3-Hydroxy-octanoyl-ACPs <=> NADPH + H+ + 3-oxooctanoyl-acp
  NADP + HMA <=> NADPH + 3-oxotetradecanoyl-acp
  NADP + R-3-Hydroxypalmitoyl-ACPs <=> NADPH + H+ + 3-oxohexadecanoyl-acp
Malonyl CoA-acyl carrier protein transacylase (EC 2.3.1.39)
  genes: Thecc1EG042223t2
  H+ + Malonyl-CoA + ACP <=> CoA + Malonyl-acyl-carrierprotein-
3-oxoacyl-[acyl-carrier-protein] synthase, KASI (EC 2.3.1.41)
  genes: Thecc1EG029513t1, Thecc1EG016498t1
  Butyryl-ACP + Malonyl-acyl-carrierprotein- <=> CO2 + 3-Oxohexanoyl-[acp] + ACP
  Octanoyl-ACP + Malonyl-acyl-carrierprotein- <=> CO2 + 3-oxodecanoyl-acp + ACP
  Malonyl-acyl-carrierprotein- + Palmitoleoyl-ACPs <=> CO2 + ACP + 3-oxo-cis-vaccenoyl-ACPs
  Dodecanoyl-ACP + Malonyl-acyl-carrierprotein- <=> CO2 + 3-oxotetradecanoyl-acp + ACP
  Malonyl-acyl-carrierprotein- + Myristoyl-ACPs <=> CO2 + 3-oxohexadecanoyl-acp + ACP
  H+ + Hexanoyl-ACP + Malonyl-acyl-carrierprotein- <=> CO2 + 3-oxooctanoyl-acp + ACP
  Decanoyl-ACP + Malonyl-acyl-carrierprotein- <=> CO2 + 3-oxododecanoyl-acp + ACP
Long-chain-fatty-acid--CoA ligase (EC 6.2.1.3)
  genes: Thecc1EG016459t1, Thecc1EG035112t4, Thecc1EG006299t2, Thecc1EG004860t1, Thecc1EG002442t1, Thecc1EG026552t1, Thecc1EG020579t1
  ATP + CoA + octanoate <=> PPi + AMP + Octanoyl-CoA
  ATP + CoA + Decanoate <=> PPi + AMP + Decanoyl-CoA
  ATP + CoA + Linoleate <=> PPi + AMP + Linoleoyl-CoA
  ATP + CoA + Palmitate <=> PPi + AMP + Palmitoyl-CoA
  ATP + CoA + Myristic acid <=> PPi + AMP + Myristoyl-CoA
  ATP + CoA + ocdca <=> PPi + AMP + strcoa
  ATP + CoA + Oleate <=> PPi + AMP + cis-octadec-9-enoyl-coa
  ATP + CoA + Nervonic acid <=> PPi + AMP + Nervonoyl-CoA
  ATP + CoA + Docosanoate <=> PPi + AMP + Behenoyl-CoA
Acyl-CoA thioesterase II (EC 3.1.2.-)
  genes: Thecc1EG005341t1
  H2O + Palmitoyl-CoA => CoA + H+ + Palmitate
  H2O + cis-octadec-9-enoyl-coa => CoA + H+ + Oleate
  H2O + strcoa => CoA + H+ + ocdca
  H2O + Lauroyl-CoA => CoA + H+ + ddca
Palmitoyl-[acyl carrier protein] thioesterase (EC 3.1.2.-)
  genes: Thecc1EG009021t1, Thecc1EG012529t1, Thecc1EG014679t1, Thecc1EG037945t1
  H2O + Palmitoyl-ACP <=> Palmitate + ACP
Oleoyl-[acyl carrier protein] thioesterase (EC 3.1.2.14)
  genes: Thecc1EG002853t1, Thecc1EG009021t1, Thecc1EG012529t1, Thecc1EG014679t1, Thecc1EG037945t1
  H2O + H+ + Oleoyl-ACPs <=> Oleate + ACP
  H2O + Cis-vaccenoyl-ACPs <=> H+ + ACP + (Z)-11-octadecenoic acid
Stearoyl-[acyl carrier protein] thioesterase (EC 3.1.2.-)
  genes: Thecc1EG009021t1, Thecc1EG012529t1, Thecc1EG014679t1, Thecc1EG037945t1
  H2O + Stearoyl-[acyl-carrier protein] <=> ocdca + ACP
3-oxoacyl-[acyl-carrier-protein] synthase, KASIII (EC 2.3.1.180)
  genes: Thecc1EG016019t1
  Acetyl-CoA + Malonyl-acyl-carrierprotein- <=> CoA + CO2 + Acetoacetyl-ACP
3-oxoacyl-[acyl-carrier-protein] synthase, KASII (EC 2.3.1.179)
  genes: Thecc1EG029193t1, Thecc1EG037480t3, Thecc1EG029198t1
  2 H+ + Malonyl-CoA + Palmitoyl-ACP <=> CoA + CO2 + 3-Oxostearoyl-[acp]

PlantSEED subsystem: Fatty acid biosynthesis (plastidial).
Class: Fatty acids
MetaCyc pathways covered: fatty acid elongation -- saturated; fatty acid biosynthesis initiation I; long-chain fatty acid activation; oleate biosynthesis I (plants); palmitate biosynthesis II (bacteria and plants); stearate biosynthesis II (bacteria and plants)